A KEGG organism pathway
Organism: Parascardovia denticolens (Prokaryotes > Bacteria > Actinomycetota > Parascardovia)
Genes are placed on KEGG's reference pathway by orthology. The organism may not use every step.

Reactions:
  Enzyme N6-(dihydrolipoyl)lysine => Enzyme N6-(lipoyl)lysine. Enzyme N6-(dihydrolipoyl)lysine + NAD+ <=> Enzyme N6-(lipoyl)lysine + NADH + H+ (R07618, EC 1.8.1.4). Catalysed by dihydrolipoyl dehydrogenase: PSDT_0974.
  Propanoyl-CoA => (S)-Methylmalonyl-CoA. ATP + Propanoyl-CoA + HCO3- <=> ADP + Orthophosphate + (S)-Methylmalonyl-CoA (R01859, EC 6.4.1.3). Catalysed by propionyl-CoA carboxylase beta subunit: PSDT_1229; acetyl-CoA/propionyl-CoA/long-chain acyl-CoA carboxylase, biotin carboxylase, biotin carboxyl carrier protein: PSDT_1230.
  Acetyl-CoA <=> Acetoacetyl-CoA. 2 Acetyl-CoA <=> CoA + Acetoacetyl-CoA (R00238, EC 2.3.1.9). Catalysed by acetyl-CoA C-acetyltransferase: PSDT_1157.
  Acetyl-CoA + Acetoacetyl-CoA => (S)-3-Hydroxy-3-methylglutaryl-CoA. (S)-3-Hydroxy-3-methylglutaryl-CoA + CoA <=> Acetyl-CoA + H2O + Acetoacetyl-CoA (R01978, EC 2.3.3.10). Catalysed by hydroxymethylglutaryl-CoA synthase: PSDT_1155.

The pathway described above: Valine, leucine and isoleucine degradation - Parascardovia denticolens
KEGG pathway pdo00280
Class: Metabolism > Amino acid metabolism
